Organism: Gracilibacillus salitolerans. Proteins placed by automatic annotation (unreviewed entries).

Sub-pathway: IMP from hypoxanthine
Step 1 of 1: hypoxanthine phosphoribosyltransferase (EC 2.4.2.8). Genes: hpt (GI584_00580, A0A5Q2TD83)
  IMP + diphosphate = hypoxanthine + 5-phospho-alpha-D-ribose 1-diphosphate [RHEA:17973]
  GMP + diphosphate = guanine + 5-phospho-alpha-D-ribose 1-diphosphate [RHEA:25424]

Pathway: IMP biosynthesis via salvage pathway (purine metabolism) in Gracilibacillus salitolerans.
